MapMan bin: RNA processing > organelle machinery > post-transcriptional gene expression regulation > mitochondrial transcript stability factor (MTSF1)
Species: Brassica napus
Database: MapMan bin assignment (PLAZA 5.0)
Identifier: 16.11.5.7
Parent bin: RNA processing > organelle machinery > post-transcriptional gene expression regulation

Genes assigned to this bin (2):
- A10p05290
- C05p04890
